Pentose phosphate pathway in Cordyceps fumosorosea ARSEF 2679

Class: Carbohydrate degradation. Proteins placed by automatic annotation (unreviewed entries).

Sub-pathway: D-ribose 5-phosphate from D-ribulose 5-phosphate (non-oxidative stage)
Step 1 of 1: ribose-5-phosphate isomerase (EC 5.3.1.6). Genes: ISF_07596 (A0A167NVT2)
  aldehydo-D-ribose 5-phosphate = D-ribulose 5-phosphate [RHEA:14657]

Sub-pathway: D-glyceraldehyde 3-phosphate and beta-D-fructose 6-phosphate from D-ribose 5-phosphate and D-xylulose 5-phosphate (non-oxidative stage)
Step 2 of 3: transaldolase (EC 2.2.1.2). Genes: ISF_07724 (A0A167NJL6), ISF_00581 (A0A168EDE7)
  D-sedoheptulose 7-phosphate + D-glyceraldehyde 3-phosphate = D-erythrose 4-phosphate + beta-D-fructose 6-phosphate [RHEA:17053]

Sub-pathway: D-ribulose 5-phosphate from D-glucose 6-phosphate (oxidative stage)
Step 1 of 3: glucose-6-phosphate dehydrogenase (NADP(+)) (EC 1.1.1.49); glucose-6-phosphate dehydrogenase [NAD(P)(+)] (EC 1.1.1.363). Genes: ISF_04668 (A0A167WM30)
  D-glucose 6-phosphate + NADP(+) = 6-phospho-D-glucono-1,5-lactone + NADPH + H(+) [RHEA:15841]
Step 2 of 3: 6-phosphogluconolactonase (EC 3.1.1.31). Genes: ISF_05058 (A0A162J3B2)
  6-phospho-D-glucono-1,5-lactone + H2O = 6-phospho-D-gluconate + H(+) [RHEA:12556]
Step 3 of 3: phosphogluconate dehydrogenase (NADP(+)-dependent, decarboxylating) (EC 1.1.1.44). Genes: ISF_04339 (A0A167XFV5)
  6-phospho-D-gluconate + NADP(+) = D-ribulose 5-phosphate + CO2 + NADPH [RHEA:10116]

Sub-pathway: D-xylulose 5-phosphate from D-ribulose 5-phosphate (non-oxidative stage)
Step 1 of 1: ribulose-phosphate 3-epimerase (EC 5.1.3.1). Genes: ISF_01458 (A0A168DB32)
  D-ribulose 5-phosphate = D-xylulose 5-phosphate [RHEA:13677]

Not placed at a step:
Other members. Genes: ISF_09825 (A0A167BI44)
